LOC105164988 targets
Sesamum indicum, PlantRegMap

Method: promoter scan with the factor's binding motif, no further support

Genes with the motif in their promoter (617):
LOC105160095 LOC105175393 LOC105163005 LOC105165715 LOC105157655 LOC105169510 LOC105169267 LOC105156488 LOC105176426 LOC105178419 LOC105164493 LOC105167130 LOC105168629 LOC105166097 LOC105176453 LOC105174654 TRNAR-UCG LOC105174332 LOC105179307 LOC105171684 LOC105159219 LOC105163413 LOC105169965 LOC105159399 LOC105155428
LOC105174216 LOC105170415 LOC105177582 LOC105179023 LOC105168678 LOC105171084 LOC105165458 LOC105160404 LOC105162288 LOC105162635 LOC105176104 LOC105166081 LOC105156720 LOC105166329 LOC105156705 LOC105164735 LOC105171718 LOC105171567 LOC105175120 LOC105163038 LOC105171251 LOC105174406 LOC105170264 LOC105156800 LOC105166976
LOC105171377 LOC105159081 LOC105171188 LOC105175404 LOC105158549 LOC105172502 LOC105175298 LOC105178116 LOC105163532 LOC105167359 LOC105157158 LOC105169649 LOC105163561 LOC105166520 LOC105175182 LOC105162579 LOC105169957 LOC105173613 TRNAQ-CUG LOC105179861 LOC105167360 LOC105179708 LOC105176019 LOC105171893 LOC105158738
LOC105161449 LOC105176918 LOC105169527 LOC105163568 LOC105173054 LOC105155527 LOC105164766 LOC105180224 LOC105174858 LOC105163073 LOC105172679 LOC105177461 LOC105172560 LOC105172047 LOC105163506 LOC105174756 LOC105165971 LOC105165970 LOC105174730 LOC105163274 LOC105172894 LOC105177522 LOC105164101 LOC105165424 LOC105169125
LOC105179503 LOC105169104 LOC105174924 LOC105167367 LOC105158443 LOC105177328 LOC105178762 LOC105164863 LOC105157135 LOC105160309 LOC105166242 LOC105178674 LOC105179653 LOC105179865 LOC105179612 LOC105169671 LOC105178424 LOC105167415 LOC105175671 LOC105173834 LOC105171851 LOC105158374 LOC105177008 LOC105167914 LOC105159401
LOC105180284 LOC105163996 LOC105176693 LOC105177597 LOC105165312 LOC105175068 LOC105165926 LOC105156263 LOC105170809 LOC105179508 LOC105175510 LOC105177158 LOC105155611 LOC105163161 LOC105160381 LOC105175716 LOC105166070 LOC105175690 LOC105161913 LOC105164314 LOC105166153 TRNAR-CCU LOC105172306 LOC105162026 LOC105162931
LOC105175666 LOC105173464 LOC105163186 LOC105167344 LOC105162008 LOC105168034 LOC105168036 LOC105173472 LOC105169546 LOC105178857 LOC105167419 LOC105162495 LOC105165449 LOC105173122 LOC105165968 LOC105157541 LOC105163925 LOC105173786 LOC105166185 LOC105167036 LOC105169182 LOC105168276 LOC105167074 LOC105168174 LOC105174336
LOC105160105 LOC105158036 LOC105173295 LOC105160922 LOC105166487 LOC105177565 LOC105180085 LOC105177131 LOC105160786 LOC105173242 LOC105160373 LOC105169596 LOC105166695 LOC105176746 LOC105161764 LOC105171576 LOC105159925 LOC105168102 LOC105168789 LOC105170073 LOC105158458 LOC105156852 LOC105166340 LOC105155592 LOC105177991
LOC105176718 LOC105175184 LOC105160411 LOC105178378 LOC105171467 LOC105172584 LOC105169721 LOC105164067 LOC105159962 LOC105171046 LOC105164290 LOC105166263 LOC105174887 LOC105170650 LOC105172513 LOC105170970 LOC105158991 LOC105164474 LOC105162825 LOC105177437 TRNAM-CAU LOC105167234 LOC105159352 LOC105161645 LOC105170862
LOC105155348 LOC105156299 LOC105163056 LOC105176574 LOC105165036 LOC105158041 LOC105180277 LOC105165238 LOC105175050 LOC105170883 LOC105172954 LOC105161527 LOC105179048 LOC105165292 LOC105167165 LOC105175172 LOC105160815 LOC105162595 LOC105171195 LOC105161896 LOC105164190 LOC105173875 LOC105171468 LOC105159866 LOC105176552
LOC105159168 LOC105157994 LOC105155400 LOC105164666 LOC105179059 TRNAL-CAA LOC105158682 LOC105159308 LOC105176322 LOC105174892 LOC105168495 LOC105156328 LOC105157146 LOC105164643 LOC105173488 LOC105165976 LOC105176676 LOC105173941 LOC105158293 LOC105167748 LOC105161648 LOC105173530 LOC105172974 LOC105164256 LOC105156944
LOC105164793 LOC105163347 LOC105155407 LOC105161584 LOC105171058 LOC105157462 LOC105169950 LOC105159395 LOC105177438 LOC105161417 LOC105157285 LOC105158699 LOC105167221 LOC105155384 LOC105169219 LOC105178550 LOC105155612 LOC105161883 LOC105163364 LOC105165028 LOC105162909 LOC105159920 LOC105164527 LOC105157650 LOC105173717
LOC105163123 LOC105157668 LOC105170422 LOC105176882 LOC105159060 LOC105155610 LOC105176814 LOC105165435 LOC105174401 LOC105156041 LOC105156921 LOC105178926 LOC105169146 LOC105163869 LOC105155401 LOC105159138 LOC105160678 LOC105174588 LOC105158047 LOC105165360 LOC105173168 LOC105170528 LOC105178587 LOC105173106 LOC105167379
LOC105170708 LOC105155812 LOC105173107 LOC105155263 LOC105168888 LOC105166437 LOC105176414 LOC105161352 LOC105169313 LOC105163045 LOC105164824 LOC105161825 LOC105155386 LOC105164645 LOC105165369 LOC105157853 LOC105159647 LOC105168022 LOC105178768 LOC105180165 LOC105162753 LOC105158425 LOC105165272 LOC105170843 LOC105174342
LOC105157686 LOC105162242 LOC105166517 LOC105179114 LOC105158894 LOC105166934 LOC105173335 LOC105164708 LOC105176928 LOC105167506 LOC105163236 LOC105177236 LOC105160031 LOC105158046 LOC105179893 LOC105174075 LOC105179434 LOC105177157 LOC105168260 LOC105162226 LOC105173374 LOC105168180 LOC105160911 LOC105175457 LOC105156840
LOC105168513 LOC105171957 LOC105172288 LOC105166943 LOC105178615 LOC105174974 LOC105161291 LOC105158676 LOC105159833 LOC105178641 LOC105175017 LOC105178557 LOC105159643 LOC105176786 LOC105177966 LOC105163136 LOC105161950 LOC105175654 LOC105167908 LOC105161545 LOC105162390 LOC105158523 LOC105163012 LOC105173570 LOC105155762
LOC105179805 LOC105179920 LOC105157986 LOC105160787 LOC105179876 LOC105171693 LOC105158559 LOC105172755 LOC105166459 LOC105167274 LOC105173123 LOC105166029 LOC105163094 LOC105175675 LOC105172538 LOC105159375 LOC105176230 LOC105166430 LOC105172751 LOC105174752 LOC105165371 LOC105164316 LOC105179347 LOC105175577 LOC105175366
LOC105161229 LOC105178599 LOC105169120 LOC105168645 LOC105170656 LOC105170500 LOC105173709 LOC105177543 LOC105161144 LOC105157839 LOC105158536 LOC105173698 LOC105176031 LOC105171616 LOC105169508 LOC105165897 LOC105158757 LOC105169003 LOC105175447 LOC105160522 LOC105165278 LOC105173239 LOC105175982 LOC105176691 LOC105169823
LOC105177909 LOC105169049 LOC105156490 LOC105164774 LOC105172403 LOC105161593 LOC105159090 LOC105164099 LOC105172640 LOC105160751 LOC105174864 LOC105172304 LOC105160081 LOC105173622 LOC105156382 LOC105161523 LOC105159241 LOC105164393 LOC105155999 LOC105171388 LOC105157719 LOC105172934 LOC105173808 LOC105178740 LOC105169344
LOC105169243 LOC105162155 LOC105161846 LOC105180265 LOC105155636 LOC105163452 LOC105155880 LOC105169644 LOC105172334 LOC105161382 LOC105168240 LOC105168062 LOC105155842 LOC105155446 LOC105165030 LOC105166151 LOC105164866 LOC105176932 LOC105179392 LOC105175132 LOC105171735 LOC105161178 LOC105161882 LOC105172678 LOC105161723
LOC105163623 LOC105165223 LOC105168337 LOC105161586 LOC105173545 LOC105177879 LOC105179493 LOC105170116 LOC105158539 LOC105178673 LOC105172280 LOC105166037 LOC105175275 LOC105176258 LOC105169161 LOC105158381 LOC105173665 LOC105162007 LOC105169092 LOC105159361 LOC105167943 LOC105166360 LOC105179955 LOC105166709 LOC105161407
LOC105178903 LOC105168175 LOC105173398 LOC105171898 LOC105168776 LOC105159880 LOC105155826 LOC105163379 LOC105156386 LOC105179812 LOC105159342 LOC105168539 LOC105169395 LOC105162754 LOC105176599 LOC105161479 LOC105163214 LOC105176724 LOC105179256 LOC105172003 LOC105164268 LOC105162431 LOC105157697 LOC105159288 LOC105177396
LOC105155359 LOC105180057 LOC105165955 LOC105162449 LOC105165180 LOC105159463 LOC105157824 LOC105158110 LOC105168007 LOC105166244 LOC105164848 LOC105179819 LOC105157416 LOC105158086 LOC105161984 LOC105178933 LOC105158692 LOC105162273 LOC105162763 LOC105159167 LOC105165049 LOC105175091 LOC105161317 LOC105166968 LOC105178513
LOC105158558 LOC105172955 LOC105166590 LOC105155274 LOC105155708 LOC105176057 LOC105161053 LOC105163376 LOC105165027 LOC105163914 LOC105171938 LOC105156479 LOC105161270 LOC105156873 LOC105177655 LOC105165011 LOC105161558 LOC105158223 TRNAN-GUU LOC105166736 LOC105156356 LOC105161760 LOC105167013 LOC105168974 LOC105162317
LOC105160290 LOC105173319 LOC105157230 LOC105156310 LOC105173569 LOC105157698 LOC105175333 LOC105178654 LOC105171358 LOC105178311 LOC105163360 LOC105163553 LOC105173287 LOC105171916 LOC105167849 LOC105170552 LOC105160372
